Glycolysis in Companilactobacillus kimchiensis

Class: Carbohydrate degradation. Proteins placed by automatic annotation (unreviewed entries).

Sub-pathway: D-glyceraldehyde 3-phosphate and glycerone phosphate from D-glucose
Step 2 of 4: glucose-6-phosphate isomerase (EC 5.3.1.9). Genes: pgi (IV57_GL000613, A0A0R2LB19), IV57_GL000191 (A0A0R2LH06), IV57_GL000192 (A0A0R2LHF0)
  alpha-D-glucose 6-phosphate = beta-D-fructose 6-phosphate [RHEA:11816]
Step 3 of 4: 6-phosphofructokinase (EC 2.7.1.11). Genes: pfkA (IV57_GL001944, A0A0R2LAB1)
  beta-D-fructose 6-phosphate + ATP = beta-D-fructose 1,6-bisphosphate + ADP + H(+) [RHEA:16109]

Sub-pathway: D-glyceraldehyde 3-phosphate from glycerone phosphate
Step 1 of 1: triose-phosphate isomerase (EC 5.3.1.1). Genes: tpiA (IV57_GL002491, A0A0R2LJ73)
  D-glyceraldehyde 3-phosphate = dihydroxyacetone phosphate [RHEA:18585]

Sub-pathway: pyruvate from D-glyceraldehyde 3-phosphate
Step 2 of 5: phosphoglycerate kinase (EC 2.7.2.3). Genes: pgk (IV57_GL002490, A0A0R2LDS4)
  (2R)-3-phosphoglycerate + ATP = (2R)-3-phospho-glyceroyl phosphate + ADP [RHEA:14801]
Step 3 of 5: phosphoglycerate mutase (2,3-diphosphoglycerate-dependent) (EC 5.4.2.11); phosphoglycerate mutase (2,3-diphosphoglycerate-independent) (EC 5.4.2.12). Genes: gpmA (IV57_GL000472, A0A0R2LBG9), gpmA (IV57_GL001440, A0A0R2LFE4)
  (2R)-2-phosphoglycerate = (2R)-3-phosphoglycerate [RHEA:15901]
Step 4 of 5: phosphopyruvate hydratase (EC 4.2.1.11). Genes: eno (IV57_GL001576, A0A0R2L7S1), eno (IV57_GL002492, A0A0R2LLU6)
  (2R)-2-phosphoglycerate = phosphoenolpyruvate + H2O [RHEA:10164]
Step 5 of 5: pyruvate kinase (EC 2.7.1.40). Genes: IV57_GL001945 (A0A0R2L306)
  pyruvate + ATP = phosphoenolpyruvate + ADP + H(+) [RHEA:18157]
